L-threonine biosynthesis in Vandammella animalimorsus

Class: Amino-acid biosynthesis. Proteins placed by automatic annotation (unreviewed entries).

Sub-pathway: L-threonine from L-aspartate
Step 1 of 5: aspartate kinase (EC 2.7.2.4). Genes: CK625_09535 (A0A2A2AG52)
  L-aspartate + ATP = 4-phospho-L-aspartate + ADP [RHEA:23776]
Step 2 of 5: aspartate-semialdehyde dehydrogenase (EC 1.2.1.11). Genes: asd (CK625_02410, A0A2A2AKX4)
  L-aspartate 4-semialdehyde + phosphate + NADP(+) = 4-phospho-L-aspartate + NADPH + H(+) [RHEA:24284]
Step 4 of 5: homoserine kinase (EC 2.7.1.39). Genes: thrB (CK625_11320, A0A2A2AF41)
  L-homoserine + ATP = O-phospho-L-homoserine + ADP + H(+) [RHEA:13985]

Not placed at a step:
Other members. Genes: CK625_03200 (A0A2A2ALA9)
